# Peptidoglycan biosynthesis - Halomonas beimenensis
KEGG pathway hbe00550
Organism: Halomonas beimenensis (Prokaryotes > Bacteria > other Gammaproteobacteria > Halomonas)
The steps and any description are KEGG's general ones. This genome's genes are matched to them by orthology.
Class: Metabolism > Glycan biosynthesis and metabolism

## Reactions
  UDP-N-acetyl-alpha-D-glucosamine => UDP-N-acetyl-3-(1-carboxyvinyl)-D-glucosamine. Phosphoenolpyruvate + UDP-N-acetyl-alpha-D-glucosamine <=> UDP-N-acetyl-3-(1-carboxyvinyl)-D-glucosamine + Orthophosphate (R00660, EC 2.5.1.7). Catalysed by UDP-N-acetylglucosamine 1-carboxyvinyltransferase: murA (BEI_1183).
  UDP-N-acetyl-3-(1-carboxyvinyl)-D-glucosamine => UDP-N-acetylmuramate. UDP-N-acetylmuramate + NAD+ <=> UDP-N-acetyl-3-(1-carboxyvinyl)-D-glucosamine + NADH + H+ (R03191, EC 1.3.1.98). Catalysed by UDP-N-acetylmuramate dehydrogenase: murB (BEI_1237).
  UDP-N-acetylmuramate => UDP-N-acetylmuramoyl-L-alanine. ATP + UDP-N-acetylmuramate + L-Alanine <=> ADP + Orthophosphate + UDP-N-acetylmuramoyl-L-alanine (R03193, EC 6.3.2.8). Catalysed by UDP-N-acetylmuramate--alanine ligase: murC (BEI_1211).
  UDP-N-acetylmuramoyl-L-alanine => UDP-N-acetylmuramoyl-L-alanyl-D-glutamate. ATP + UDP-N-acetylmuramoyl-L-alanine + D-Glutamate <=> ADP + Orthophosphate + UDP-N-acetylmuramoyl-L-alanyl-D-glutamate (R02783, EC 6.3.2.9). Catalysed by UDP-N-acetylmuramoylalanine--D-glutamate ligase: murD (BEI_1208).
  UDP-N-acetylmuramoyl-L-alanyl-gamma-D-glutamyl-L-lysine + D-Alanyl-D-alanine => UDPMurNAc(oyl-L-Ala-D-gamma-Glu-L-Lys-D-Ala-D-Ala). ATP + UDP-N-acetylmuramoyl-L-alanyl-gamma-D-glutamyl-L-lysine + D-Alanyl-D-alanine <=> ADP + Orthophosphate + UDPMurNAc(oyl-L-Ala-D-gamma-Glu-L-Lys-D-Ala-D-Ala) (R04573, EC 6.3.2.10). Catalysed by UDP-N-acetylmuramoyl-tripeptide--D-alanyl-D-alanine ligase: murF (BEI_1206).
  UDPMurNAc(oyl-L-Ala-D-gamma-Glu-L-Lys-D-Ala-D-Ala) + di-trans,poly-cis-Undecaprenyl phosphate => MurAc(oyl-L-Ala-D-gamma-Glu-L-Lys-D-Ala-D-Ala)-diphospho-undecaprenol. UDPMurNAc(oyl-L-Ala-D-gamma-Glu-L-Lys-D-Ala-D-Ala) + di-trans,poly-cis-Undecaprenyl phosphate <=> UMP + MurAc(oyl-L-Ala-D-gamma-Glu-L-Lys-D-Ala-D-Ala)-diphospho-undecaprenol (R05629, EC 2.7.8.13). Catalysed by phospho-N-acetylmuramoyl-pentapeptide-transferase: mraY (BEI_1207).
  MurAc(oyl-L-Ala-D-gamma-Glu-L-Lys-D-Ala-D-Ala)-diphospho-undecaprenol => Undecaprenyl-diphospho-N-acetylmuramoyl-(N-acetylglucosamine)-L-alanyl-gamma-D-glutamyl-L-lysyl-D-alanyl-D-alanine. MurAc(oyl-L-Ala-D-gamma-Glu-L-Lys-D-Ala-D-Ala)-diphospho-undecaprenol + UDP-N-acetyl-alpha-D-glucosamine <=> Undecaprenyl-diphospho-N-acetylmuramoyl-(N-acetylglucosamine)-L-alanyl-gamma-D-glutamyl-L-lysyl-D-alanyl-D-alanine + UDP (R05662, EC 2.4.1.227). Catalysed by UDP-N-acetylglucosamine--N-acetylmuramyl-(pentapeptide) pyrophosphoryl-undecaprenol N-acetylglucosamine transferase: murG (BEI_1210).
  UDP-N-acetylmuramoyl-L-alanyl-D-glutamate => UDP-N-acetylmuramoyl-L-alanyl-gamma-D-glutamyl-meso-2,6-diaminopimelate. ATP + UDP-N-acetylmuramoyl-L-alanyl-D-glutamate + meso-2,6-Diaminoheptanedioate <=> ADP + Orthophosphate + UDP-N-acetylmuramoyl-L-alanyl-gamma-D-glutamyl-meso-2,6-diaminopimelate (R02788, EC 6.3.2.13). Catalysed by UDP-N-acetylmuramoyl-L-alanyl-D-glutamate--2,6-diaminopimelate ligase: murE (BEI_1205).
  UDP-N-acetylmuramoyl-L-alanyl-gamma-D-glutamyl-meso-2,6-diaminopimelate + D-Alanyl-D-alanine => UDP-N-acetylmuramoyl-L-alanyl-D-glutamyl-6-carboxy-L-lysyl-D-alanyl-D-alanine. ATP + UDP-N-acetylmuramoyl-L-alanyl-gamma-D-glutamyl-meso-2,6-diaminopimelate + D-Alanyl-D-alanine <=> ADP + Orthophosphate + UDP-N-acetylmuramoyl-L-alanyl-D-glutamyl-6-carboxy-L-lysyl-D-alanyl-D-alanine (R04617, EC 6.3.2.10). Catalysed by UDP-N-acetylmuramoyl-tripeptide--D-alanyl-D-alanine ligase: murF.
  UDP-N-acetylmuramoyl-L-alanyl-D-glutamyl-6-carboxy-L-lysyl-D-alanyl-D-alanine + di-trans,poly-cis-Undecaprenyl phosphate => Undecaprenyl-diphospho-N-acetylmuramoyl-L-alanyl-D-glutamyl-meso-2,6-diaminopimeloyl-D-alanyl-D-alanine. UDP-N-acetylmuramoyl-L-alanyl-D-glutamyl-6-carboxy-L-lysyl-D-alanyl-D-alanine + di-trans,poly-cis-Undecaprenyl phosphate <=> UMP + Undecaprenyl-diphospho-N-acetylmuramoyl-L-alanyl-D-glutamyl-meso-2,6-diaminopimeloyl-D-alanyl-D-alanine (R05630, EC 2.7.8.13). Catalysed by phospho-N-acetylmuramoyl-pentapeptide-transferase: mraY.
  Undecaprenyl-diphospho-N-acetylmuramoyl-L-alanyl-D-glutamyl-meso-2,6-diaminopimeloyl-D-alanyl-D-alanine => Undecaprenyl-diphospho-N-acetylmuramoyl-(N-acetylglucosamine)-L-alanyl-D-glutamyl-meso-2,6-diaminopimeloyl-D-alanyl-D-alanine. Undecaprenyl-diphospho-N-acetylmuramoyl-L-alanyl-D-glutamyl-meso-2,6-diaminopimeloyl-D-alanyl-D-alanine + UDP-N-acetyl-alpha-D-glucosamine <=> Undecaprenyl-diphospho-N-acetylmuramoyl-(N-acetylglucosamine)-L-alanyl-D-glutamyl-meso-2,6-diaminopimeloyl-D-alanyl-D-alanine + UDP (R05032, EC 2.4.1.227). Catalysed by UDP-N-acetylglucosamine--N-acetylmuramyl-(pentapeptide) pyrophosphoryl-undecaprenol N-acetylglucosamine transferase: murG.
  UDP-N-acetyl-3-(1-carboxyvinyl)-D-glucosamine => UDP-N-acetylmuramate. UDP-N-acetylmuramate + NADP+ <=> UDP-N-acetyl-3-(1-carboxyvinyl)-D-glucosamine + NADPH + H+ (R03192, EC 1.3.1.98). Catalysed by UDP-N-acetylmuramate dehydrogenase: murB.
  D-Alanine <=> D-Alanyl-D-alanine. ATP + 2 D-Alanine <=> ADP + Orthophosphate + D-Alanyl-D-alanine (R01150, EC 6.3.2.4). Catalysed by D-alanine-D-alanine ligase: ddl (BEI_1212).
  trans,trans-Farnesyl diphosphate => di-trans,poly-cis-Undecaprenyl diphosphate. trans,trans-Farnesyl diphosphate + 8 Isopentenyl diphosphate <=> di-trans,poly-cis-Undecaprenyl diphosphate + 8 Diphosphate (R06447, EC 2.5.1.31). Catalysed by undecaprenyl diphosphate synthase: uppS (BEI_3214).
  di-trans,poly-cis-Undecaprenyl diphosphate => di-trans,poly-cis-Undecaprenyl phosphate. di-trans,poly-cis-Undecaprenyl diphosphate + H2O <=> di-trans,poly-cis-Undecaprenyl phosphate + Orthophosphate (R05627, EC 3.6.1.27). Catalysed by undecaprenyl-diphosphatase: bacA (BEI_3766); undecaprenyl-diphosphatase: bcrC (BEI_1905).

## Other genes on the map
  ftsI (BEI_1204): cell division protein FtsI, peptidoglycan synthetase [K03587; EC 3.4.16.4]
  ftsW (BEI_1209): cell division protein FtsW [K03588; EC 2.4.99.28]
  mtgA (BEI_0784): monofunctional biosynthetic peptidoglycan transglycosylase [K03814; EC 2.4.99.28]
  mrcA (BEI_3169): multimodular transpeptidase-transglycosylase [K05366; EC 2.4.99.28, 3.4.16.4]
  mrdA (BEI_2204): penicillin-binding protein 2 (PBP-2) [K05515; EC 3.4.16.4]
  rodA (BEI_2203): rod shape-determining protein RodA [K05837; EC 2.4.99.28]
  dacC (BEI_2200): D-alanyl-D-alanine carboxypeptidase [K07258; EC 3.4.16.4]
  BEI_3563: D-alanyl-D-alanine carboxypeptidase [K07258; EC 3.4.16.4]
  BEI_0298: hypothetical protein [K07259; EC 3.4.16.4, 3.4.21.-]
